Ubac1
Organism: Rattus norvegicus (translated from human by orthology)
Evidence: text mining, prediction, high-throughput screens or automatic expansion of pathway diagrams; not curated as such by hand
Identifier: A0A8I6GI40

Text-mined or predicted regulation:
- Transcription factors without a cited paper, each regulates transcription of Ubac1: A0A8I5ZJF5, A6HRJ3, A6KCI3, Atf7, E2f5, Foxk2, Hsf1, Klf1, Mynn, Neurod1, Smad5, Tcf3, Tfdp1, Zfp318, Zfp644, Zkscan1 [ReMap, DoRothEA confidence D]; A0A8I5ZMQ8, Egr1 [ENCODE-distal, PAZAR, DoRothEA confidence D]; A6JL60, Tal1 [ENCODE-distal, ENCODE-proximal]; A6K7B1, A6KID6, Bhlhe40, Cebpb, Chd2, Ep300, Fosl2, Foxa1, Gata2, Hnf4a, Hnf4g, Irf1, Jund, Max, Rad21, Rxra, Sin3a, Smarcc1, Sp1, Spi1, Srebf1, Taf1, Tbp, Yy1, Zbtb7a [ENCODE-distal]; Cux1 [JASPAR, ReMap, DoRothEA confidence C]; E2f4, Esr1, Fos, Foxp1, Gata3, Runx1, Tfap2c [PAZAR, DoRothEA confidence D]; E2f6, Myc [ENCODE-distal, ReMap, DoRothEA confidence D]; Ets1 [ARACNe-GTEx, ENCODE-distal, ENCODE-proximal, JASPAR, PAZAR, DoRothEA confidence B]; Nr2f1 [HOCOMOCO, ReMap, DoRothEA confidence C]; Six5 [ENCODE-proximal, ReMap, DoRothEA confidence D]; Zfp263 [PAZAR, ReMap, DoRothEA confidence B]